Menaquinone biosynthesis in Flexivirga aerilata

Class: Quinol/quinone metabolism. Proteins placed by automatic annotation (unreviewed entries).

Sub-pathway: menaquinol from 1,4-dihydroxy-2-naphthoate
Step 1 of 2: 1,4-dihydroxy-2-naphthoate polyprenyltransferase (EC 2.5.1.74). Genes: menA (HJ588_01270, A0A849AEA8)
  an all-trans-polyprenyl diphosphate + 1,4-dihydroxy-2-naphthoate + H(+) = a 2-demethylmenaquinol + CO2 + diphosphate [RHEA:26478]
Step 2 of 2: demethylmenaquinone methyltransferase (EC 2.1.1.163). Genes: menG (HJ588_06225, A0A849AEK8)
  a 2-demethylmenaquinol + S-adenosyl-L-methionine = a menaquinol + S-adenosyl-L-homocysteine + H(+) [RHEA:42640]

Not placed at a step:
Member: o-succinylbenzoate synthase (EC 4.2.1.113). Genes: menC (HJ588_01250, A0A849AM65)
  (1R,6R)-6-hydroxy-2-succinyl-cyclohexa-2,4-diene-1-carboxylate = 2-succinylbenzoate + H2O [RHEA:10196]
Member: 2-succinyl-5-enolpyruvyl-6-hydroxy-3-cyclohexene-1-carboxylic-acid synthase (EC 2.2.1.9). Genes: menD (HJ588_01140, A0A849AHG8)
  isochorismate + 2-oxoglutarate + H(+) = 5-enolpyruvoyl-6-hydroxy-2-succinyl-cyclohex-3-ene-1-carboxylate + CO2 [RHEA:25593]
Member: 1,4-dihydroxy-2-naphthoyl-CoA synthase (EC 4.1.3.36). Genes: menB (HJ588_01245, A0A849AF88)
  2-succinylbenzoyl-CoA + H(+) = 1,4-dihydroxy-2-naphthoyl-CoA + H2O [RHEA:26562]
